A KEGG organism pathway
Organism: Allochromatium vinosum (Prokaryotes > Bacteria > other Gammaproteobacteria > Allochromatium)
The steps and any description are KEGG's general ones. This genome's genes are matched to them by orthology.

Genes:
- Alvin_0166: Exonuclease RNase T and DNA polymerase III [K02342; EC 2.7.7.7]
- Alvin_0387: DNA polymerase III, epsilon subunit [K02342; EC 2.7.7.7]
- Alvin_0467: DNA polymerase III, alpha subunit [K02337; EC 2.7.7.7]
- Alvin_0419: DNA polymerase III, subunits gamma and tau [K02343; EC 2.7.7.7]
- Alvin_1885: DNA polymerase III, delta prime subunit [K02341; EC 2.7.7.7]
- Alvin_1290: DNA polymerase III, delta subunit [K02340; EC 2.7.7.7]
- Alvin_1215: DNA polymerase III chi subunit HolC [K02339; EC 2.7.7.7]
- Alvin_0002: DNA polymerase III, beta subunit [K02338; EC 2.7.7.7]
- Alvin_1995: replicative DNA helicase [K02314; EC 5.6.2.3]
- Alvin_1842: DNA primase [K02316; EC 2.7.7.101]
- Alvin_0897: single-strand binding protein [K03111]
- Alvin_1704: single-strand binding protein/Primosomal replication protein n [K03111]
- Alvin_2403: single-strand binding protein [K03111]
- Alvin_2781: single-strand binding protein [K03111]
- Alvin_3208: single-strand binding protein [K03111]
- Alvin_0386: ribonuclease H [K03469; EC 3.1.26.4]
- Alvin_2058: Ribonuclease H [K03470; EC 3.1.26.4]
- Alvin_1488: DNA polymerase I [K02335; EC 2.7.7.7]
- Alvin_1334: DNA ligase, NAD-dependent [K01972; EC 6.5.1.2]

Name of this pathway: DNA replication - Allochromatium vinosum
KEGG pathway alv03030
Class: Genetic Information Processing > Replication and repair

A complex network of interacting proteins and enzymes is required for DNA replication. Generally, DNA replication follows a multistep enzymatic pathway. At the DNA replication fork, a DNA helicase (DnaB or MCM complex) precedes the DNA synthetic machinery and unwinds the duplex parental DNA in cooperation with the SSB or RPA. On the leading strand, replication occurs continuously in a 5 to 3 direction, whereas on the lagging strand, DNA replication occurs discontinuously by synthesis and joining of short Okazaki fragments. In prokaryotes, the leading strand replication apparatus consists of a DNA polymerase (pol III core), a sliding clamp (beta), and a clamp loader (gamma delta complex). The DNA primase (DnaG) is needed to form RNA primers. Normally, during replication of the lagging-strand DNA template, an RNA primer is removed either by an RNase H or by the 5 to 3 exonuclease activity of DNA pol I, and the DNA ligase joins the Okazaki fragments. In eukaryotes, three DNA polymerases (alpha, delta, and epsilon) have been identified. DNA primase forms a permanent complex with DNA polymerase alpha. PCNA and RFC function as a clamp and a clamp loader. FEN 1 and RNase H1 remove the RNA from the Okazaki fragments and DNA ligase I joins the DNA.
